A KEGG organism pathway
Organism: Desulfomicrobium baculatum (Prokaryotes > Bacteria > Thermodesulfobacteriota > Desulfomicrobium)
The steps and any description are KEGG's general ones. This genome's genes are matched to them by orthology.

[Reaction sequence 1]
(1) D-Fructose 6-phosphate <=> D-Mannose 6-phosphate. D-Mannose 6-phosphate <=> D-Fructose 6-phosphate (R00772, EC 5.3.1.8). Catalysed by mannose-1-phosphate guanylyltransferase / mannose-6-phosphate isomerase: Dbac_1784, Dbac_2559.
(2) D-Mannose 6-phosphate <=> D-Mannose 1-phosphate (R01818, EC 5.4.2.8). Catalysed by phosphomannomutase: Dbac_2255.
(3) D-Mannose 1-phosphate => GDP-mannose. GTP + D-Mannose 1-phosphate <=> Diphosphate + GDP-mannose (R00885, EC 2.7.7.13). Catalysed by mannose-1-phosphate guanylyltransferase / mannose-6-phosphate isomerase: Dbac_1784, Dbac_2559.

[Reaction sequence 2]
(1) GDP-mannose => GDP-4-dehydro-6-deoxy-D-mannose. GDP-mannose <=> GDP-4-dehydro-6-deoxy-D-mannose + H2O (R00888, EC 4.2.1.47). Catalysed by GDPmannose 4,6-dehydratase: Dbac_2561, Dbac_3251, Dbac_3269.
(2) GDP-4-dehydro-6-deoxy-D-mannose => GDP-L-fucose. GDP-L-fucose + NADP+ <=> GDP-4-dehydro-6-deoxy-D-mannose + NADPH + H+ (R05692, EC 1.1.1.271). Catalysed by GDP-L-fucose synthase: Dbac_2560, Dbac_3252, Dbac_3270.

[Further reactions]
- D-Fructose => D-Fructose 6-phosphate. ATP + D-Fructose <=> ADP + D-Fructose 6-phosphate (R00760, EC 2.7.1.4). Catalysed by fructokinase: Dbac_2911.
- D-Fructose 6-phosphate => D-Fructose 1,6-bisphosphate. ATP + D-Fructose 6-phosphate <=> ADP + D-Fructose 1,6-bisphosphate (R00756, EC 2.7.1.11). Catalysed by 6-phosphofructokinase 1: Dbac_0531; ATP-dependent phosphofructokinase / diphosphate-dependent phosphofructokinase: Dbac_2129.
- D-Fructose 1,6-bisphosphate => D-Fructose 6-phosphate. D-Fructose 1,6-bisphosphate + H2O <=> D-Fructose 6-phosphate + Orthophosphate (R00762, EC 3.1.3.11). Catalysed by fructose-1,6-bisphosphatase II: Dbac_1866; fructose-1,6-bisphosphatase I: Dbac_1136.
- D-Fructose 6-phosphate <=> D-Fructose 1,6-bisphosphate. Diphosphate + D-Fructose 6-phosphate <=> Orthophosphate + D-Fructose 1,6-bisphosphate (R00764, EC 2.7.1.90). Catalysed by ATP-dependent phosphofructokinase / diphosphate-dependent phosphofructokinase: Dbac_2129.
- D-Fructose 1,6-bisphosphate <=> D-Glyceraldehyde 3-phosphate. D-Fructose 1,6-bisphosphate <=> Glycerone phosphate + D-Glyceraldehyde 3-phosphate (R01068, EC 4.1.2.13). Catalysed by fructose-bisphosphate aldolase, class II: Dbac_0092; fructose-bisphosphate aldolase, class I: Dbac_3110; fructose-bisphosphate aldolase / 2-amino-3,7-dideoxy-D-threo-hept-6-ulosonate synthase: Dbac_2807.
- D-Glyceraldehyde 3-phosphate <=> Glycerone phosphate (R01015, EC 5.3.1.1). Catalysed by triosephosphate isomerase (TIM): Dbac_0880.
- D-Fructose 1-phosphate <=> Glycerone phosphate + D-Glyceraldehyde (R02568, EC 4.1.2.13). Catalysed by fructose-bisphosphate aldolase, class II: Dbac_0092; fructose-bisphosphate aldolase, class I: Dbac_3110; fructose-bisphosphate aldolase / 2-amino-3,7-dideoxy-D-threo-hept-6-ulosonate synthase: Dbac_2807.
- D-Mannose => D-Mannose 6-phosphate. Protein N(pi)-phospho-L-histidine + D-Mannose <=> Protein histidine + D-Mannose 6-phosphate (R02630, EC 2.7.1.191). Catalysed by mannose PTS system EIIA component: Dbac_0146; mannose PTS system EIID component: Dbac_3313.
- L-Fuculose 1-phosphate => (S)-Lactaldehyde + Glycerone phosphate. L-Fuculose 1-phosphate <=> Glycerone phosphate + (S)-Lactaldehyde (R02262, EC 4.1.2.17). Catalysed by L-fuculose-phosphate aldolase: Dbac_2472.
- D-Allose 6-phosphate <=> D-Allulose 6-phosphate (R09030, EC 5.3.1.6). Catalysed by ribose 5-phosphate isomerase B: Dbac_1864.

[Compounds on the reference map, across all species]
D-Fructose 6-phosphate; D-Fructose; GDP-mannose; Glycerone phosphate; D-Glyceraldehyde 3-phosphate; D-Mannose; (S)-Lactate; L-Sorbose; alpha-D-Glucose; D-Mannose 6-phosphate; GDP-L-fucose; D-Fructose 1,6-bisphosphate; Mannitol; (S)-Lactaldehyde; Mannan; L-Rhamnose; D-Glyceraldehyde; D-Mannose 1-phosphate; D-Mannitol 1-phosphate; beta-D-Fructose 2,6-bisphosphate; D-Sorbitol; L-Rhamnulose; GDP-D-mannuronate; L-Fucose; D-Fructose 1-phosphate; Sorbitol 6-phosphate; L-Fuculose 1-phosphate; L-Rhamnulose 1-phosphate; GDP-4-dehydro-6-deoxy-D-mannose; Fructan; D-Allose; L-Fuconate; L-Fuculose; (Alginate)n; L-Rhamnonate; L-Rhamnofuranose; 1,4-beta-D-Mannan; Sorbose 1-phosphate; D-Allose 6-phosphate; GDP-6-deoxy-D-talose; L-Fucose 1-phosphate; L-Rhamnono-1,4-lactone; GDP-6-deoxy-D-mannose; beta-D-Fructose 2-phosphate; 2-Dehydro-3-deoxy-L-fuconate; 2-Dehydro-3-deoxy-L-rhamnonate; (beta-D-Mannuronate)n; Oligouronide with 4-deoxy-alpha-L-erythro-hex-4-enopyranuronosyl group; ADP-mannose; 2-(alpha-D-Mannosyl)-3-phosphoglycerate; 2-O-(alpha-D-Mannosyl)-D-glycerate; L-Fucono-1,5-lactone; D-Allulose 6-phosphate; 2,4-Diketo-3-deoxy-L-fuconate; alpha-L-Fucopyranose; beta-L-Fucopyranose

This pathway is Fructose and mannose metabolism - Desulfomicrobium baculatum.
KEGG pathway dba00051
Class: Metabolism > Carbohydrate metabolism

[Modules complete in this genome]
- GDP-L-Fuc biosynthesis, GDP-Man => GDP-L-Fuc (M01016)
- GDP-Man biosynthesis, Fru-6P => GDP-Man (M01000)

[Related pathways]
- Glycolysis / Gluconeogenesis; Galactose metabolism; Ascorbate and aldarate metabolism; Amino sugar and nucleotide sugar metabolism; Pyruvate metabolism
